# Tsukamurella pulmonis TP-B0596

Carbohydrate-active enzymes of this genome, by CAZy family (locus or protein name [GenBank protein]).
Taxonomy ID: 47312
Lineage: cellular organisms; Bacteria; Bacillati; Actinomycetota; Actinomycetes; Mycobacteriales; Tsukamurellaceae; Tsukamurella
Glycoside Hydrolases (GH) in 24 proteins; GlycosylTransferases (GT) in 44 proteins; Carbohydrate Esterases (CE) in 7 proteins; Carbohydrate-Binding Modules (CBM) in 4 proteins

GH3 (2): TPB0596_03920 (LpqI) [BDD80629.1]; TPB0596_30580 (fragment) [BDD83295.1]
GH5 (3): TPB0596_01530 [BDD80390.1]; TPB0596_01180 [BDD80355.1]; TPB0596_37250 [BDD83962.1]
GH10 (1): TPB0596_09240 (XynA) [BDD81161.1]
GH13 (3): TPB0596_33180 (GlgE) [BDD83555.1]; TPB0596_31490 [BDD83386.1]; TPB0596_25980 (TreY) [BDD82835.1]
GH15 (1): TPB0596_16920 [BDD81929.1]
GH19 (1): TPB0596_12620 [BDD81499.1]
GH38 (1): TPB0596_16910 [BDD81928.1]
GH57 (1): TPB0596_15560 [BDD81793.1]
GH76 (1): TPB0596_05280 [BDD80765.1]
GH183 (1): TPB0596_24610 [BDD82698.1]
GHnc (6): TPB0596_28390 [BDD83076.1]; TPB0596_36420 [BDD83879.1]; TPB0596_13480 [BDD81585.1]; TPB0596_08340 [BDD81071.1]; TPB0596_14340 [BDD81671.1]; TPB0596_10660 [BDD81303.1]
GT1 (4): TPB0596_00060 [BDD80243.1]; TPB0596_28070 [BDD83044.1]; TPB0596_13690 [BDD81606.1]; TPB0596_25310 [BDD82768.1]
GT2 (6): TPB0596_02380 [BDD80475.1]; TPB0596_44790 (Glft1) [BDD84716.1]; TPB0596_39580 [BDD84195.1]; TPB0596_23820 [BDD82619.1]; TPB0596_13380 [BDD81575.1]; TPB0596_26550 [BDD82892.1]
GT2+GT4 (1): TPB0596_01150 [BDD80352.1]
GT4 (13): TPB0596_01140 [BDD80351.1]; TPB0596_01190 [BDD80356.1]; TPB0596_03740 (fragment) [BDD80611.1]; TPB0596_34450 [BDD83682.1]; TPB0596_38390 [BDD84076.1]; TPB0596_23220 [BDD82559.1]; TPB0596_23260 [BDD82563.1]; TPB0596_15550 [BDD81792.1]; TPB0596_23230 [BDD82560.1]; TPB0596_26710 (PimA) [BDD82908.1]; TPB0596_06290 (MshA) [BDD80866.1]; TPB0596_18340 [BDD82071.1]; TPB0596_07390 [BDD80976.1]
GT20 (1): TPB0596_39700 (OtsA) [BDD84207.1]
GT26 (1): TPB0596_01170 [BDD80354.1]
GT28 (1): TPB0596_18740 (MurG) [BDD82111.1]
GT35 (1): TPB0596_34900 [BDD83727.1]
GT39 (1): TPB0596_10570 [BDD81294.1]
GT51 (2): TPB0596_45850 [BDD84822.1]; TPB0596_43040 [BDD84541.1]
GT53 (4): TPB0596_45130 [BDD84750.1]; TPB0596_28050 [BDD83042.1]; TPB0596_45150 [BDD84752.1]; TPB0596_45140 [BDD84751.1]
GT81 (1): TPB0596_34530 [BDD83690.1]
GT85 (1): TPB0596_44980 (AftA) [BDD84735.1]
GT87 (2): TPB0596_43810 [BDD84618.1]; TPB0596_34830 (PimE) [BDD83720.1]
GT89 (1): TPB0596_02410 [BDD80478.1]
GT119 (2): TPB0596_18730 [BDD82110.1]; TPB0596_00350 [BDD80272.1]
GTnc (1): TPB0596_26970 [BDD82934.1]
CE1 (3): TPB0596_02580 [BDD80495.1]; TPB0596_02460 (Csp1) [BDD80483.1]; TPB0596_02570 [BDD80494.1]
CE4 (1): TPB0596_35990 [BDD83836.1]
CE9 (1): TPB0596_07960 [BDD81033.1]
CE14 (2): TPB0596_35950 (McA) [BDD83832.1]; TPB0596_34720 (MshB) [BDD83709.1]
CBM48+GH13 (3): TPB0596_33190 (GlgB) [BDD83556.1]; TPB0596_15390 (GlgX) [BDD81776.1]; TPB0596_26000 (TreZ) [BDD82837.1]
CBM50 (1): TPB0596_20160 [BDD82253.1]